Organism: Pseudomonas batumici. Proteins placed by automatic annotation (unreviewed entries).

Member: thymidylate synthase (EC 2.1.1.45). Genes: thyA (UCMB321_5204, A0A0C2HUQ8)
  dUMP + (6R)-5,10-methylene-5,6,7,8-tetrahydrofolate = 7,8-dihydrofolate + dTMP [RHEA:12104]

Pathway: dTTP biosynthesis (pyrimidine metabolism) in Pseudomonas batumici.
